Heme O biosynthesis in Glutamicibacter soli

Class: Porphyrin-containing compound metabolism. Proteins placed by automatic annotation (unreviewed entries).

Sub-pathway: heme O from protoheme
Step 1 of 1: heme o synthase (EC 2.5.1.141). Genes: ctaB (C1H84_01705, A0A365YNT2)
  heme b + (2E,6E)-farnesyl diphosphate + H2O = Fe(II)-heme o + diphosphate [RHEA:28070]
